# RNA processing > RNA modification > RNA 5'-end processing > RNA 5'-end capping > mRNA cap methyltransferase

Organism: Glycine max
Source: MapMan bin assignment (MapMan store resource 533)

Genes assigned to this bin (5):
- glyma.12g139600
- LOC100779811 (mRNA cap guanine-N7 methyltransferase 1)
- LOC100783006 (mRNA cap guanine-N7 methyltransferase 1)
- LOC100810904 (mRNA cap guanine-N7 methyltransferase 2)
- LOC100817375 (S-adenosyl-L-methionine-dependent methyltransferase superfamily protein)

Identifier: 16.2.1.1.2
Parent bin: RNA processing > RNA modification > RNA 5'-end processing > RNA 5'-end capping
